One subsystem of Gemmobacter-aquarius (paromita98/RECONSTRUCTION-OF-GENOME-SCALE-METABOLIC-MODEL), a genome-scale metabolic model of Paragemmobacter aquarius: 3 reactions.

1. S-Adenosyl-L-methionine:uroporphyrin-III C-methyltransferase, EC 2.1.1.107
   2 S-Adenosyl-L-methionine + UroporphyrinogenIII ⇌ H+ + 2 S-Adenosyl-homocysteine + Precorrin 2  (cytosol)

2. S-adenosyl-L-methionine:uroporphyrinogen-III C-methyltransferase, EC 2.1.1.107
   S-Adenosyl-L-methionine + UroporphyrinogenIII ⇌ H+ + S-Adenosyl-homocysteine + Precorrin 1  (cytosol)

3. S-adenosyl-L-methionine:precorrin-1 C-methyltransferase, EC 2.1.1.107
   S-Adenosyl-L-methionine + Precorrin 1 ⇌ S-Adenosyl-homocysteine + Precorrin 2  (cytosol)

Subsystem: factor 430 biosynthesis